# Cytoskeleton organisation > microtubular network > Kinesin microtubule-based motor protein activities > motor protein (Kinesin-12)

Organism: Trochodendron aralioides
Source: MapMan bin assignment (PLAZA 5.0)

Genes assigned to this bin (7):
TAR365G0126, TAR376G0097, TAR626G1236, TAR633G0473, TAR636G1244, TAR636G1358, TAR636G1537

Identifier: 20.1.3.10
Parent bin: Cytoskeleton organisation > microtubular network > Kinesin microtubule-based motor protein activities
